One subsystem of EMBL GEMs Chryseobacterium halperniae LMG 24401, a genome-scale metabolic model of Chryseobacterium halperniae LMG 24401: 35 reactions and 15 genes.
The model file names no subsystems; reactions are grouped by the subsystem or pathway that their identifiers have in BiGG, VMH, KEGG or MetaCyc, so a group may be only a fragment of its pathway.

reaction | equation | compartment | EC | gene rule | PMID
Acetaldehyde reversible transport | Acetaldehyde [extracellular space] <=> Acetaldehyde [cytosol] | several | - | none (spontaneous) | -
L arganine reversible transport via proton symport | L-Arginine [extracellular space] + H+ [extracellular space] => L-Arginine [cytosol] + H+ [cytosol] | several | - | WP_086045788.1 | -
Aspartate transport via proton symport (2 H) | L-Aspartate [extracellular space] + 2 H+ [extracellular space] => L-Aspartate [cytosol] + 2 H+ [cytosol] | several | - | WP_034975649.1 | -
Benzoate transport (diffusion) | Benzoate [extracellular space] <=> Benzoate [cytosol] | several | - | none (spontaneous) | -
Choline transport via proton symport | Choline [extracellular space] + H+ [extracellular space] <=> Choline [cytosol] + H+ [cytosol] | several | - | WP_034980100.1 | -
CO2 transporter via diffusion | CO2 [extracellular space] <=> CO2 [cytosol] | several | - | none (spontaneous) | -
Deoxyadenosine transport in via proton symport | Deoxyadenosine [extracellular space] + H+ [extracellular space] => Deoxyadenosine [cytosol] + H+ [cytosol] | several | - | WP_034977513.1 | -
Deoxycytidine transport in via proton symport | Deoxycytidine [extracellular space] + H+ [extracellular space] => Deoxycytidine [cytosol] + H+ [cytosol] | several | - | WP_034977513.1 | -
Deoxyguanosine transport in via proton symport | Deoxyguanosine [extracellular space] + H+ [extracellular space] => Deoxyguanosine [cytosol] + H+ [cytosol] | several | - | WP_034977513.1 | -
Deoxyinosine transport in via proton symport | Deoxyinosine [extracellular space] + H+ [extracellular space] => Deoxyinosine [cytosol] + H+ [cytosol] | several | - | WP_034977513.1 | -
Deoxyribose transport via ABC system | ATP [cytosol] + H2O [cytosol] + Deoxyribose [extracellular space] => ADP [cytosol] + H+ [cytosol] + Phosphate [cytosol] + Deoxyribose [cytosol] | several | - | - | -
Deoxyuridine transport in via proton symport | Deoxyuridine [extracellular space] + H+ [extracellular space] => Deoxyuridine [cytosol] + H+ [cytosol] | several | - | WP_034977513.1 | -
Ethanolamine transport via diffusion  extracellular | Ethanolamine [extracellular space] <=> Ethanolamine [cytosol] | several | - | - | -
Formate transport via diffusion | Formate [extracellular space] <=> Formate [cytosol] | several | - | - | -
Fumarate transport via proton symport (2 H) | Fumarate [extracellular space] + 2 H+ [extracellular space] => Fumarate [cytosol] + 2 H+ [cytosol] | several | - | WP_034975649.1 | -
D-glucose transport in via proton symport | D-Glucose [extracellular space] + H+ [extracellular space] => D-Glucose [cytosol] + H+ [cytosol] | several | - | WP_034974985.1 | -
Glyceraldehyde facilitated diffusion | D-Glyceraldehyde [extracellular space] <=> D-Glyceraldehyde [cytosol] | several | - | - | -
Glycolate transport via proton symport, reversible | Glycolate [extracellular space] + H+ [extracellular space] <=> Glycolate [cytosol] + H+ [cytosol] | several | - | - | -
Guanosine transport in via proton symport | Guanosine [extracellular space] + H+ [extracellular space] => Guanosine [cytosol] + H+ [cytosol] | several | - | WP_034977513.1 | -
Glutathione transport | Reduced glutathione [extracellular space] => Reduced glutathione [cytosol] | several | - | - | -
H2O transport via diffusion | H2O [extracellular space] <=> H2O [cytosol] | several | - | WP_034975488.1 (can also be spontaneous) | -
H2St | Hydrogen sulfide [extracellular space] <=> Hydrogen sulfide [cytosol] | several | - | none (spontaneous) | -
Lactose transport via proton symport | H+ [extracellular space] + Lactose [extracellular space] <=> H+ [cytosol] + Lactose [cytosol] | several | - | - | -
Malate transport via proton symport (2 H) | 2 H+ [extracellular space] + L-Malate [extracellular space] => 2 H+ [cytosol] + L-Malate [cytosol] | several | - | WP_034975649.1 | -
Sodium proton antiporter  HNA is 11 | Sodium [cytosol] + H+ [extracellular space] => H+ [cytosol] + Sodium [extracellular space] | several | - | WP_034975887.1 or WP_034977279.1 or WP_034980023.1 or WP_034980095.1 | -
Ammonia reversible transport | Ammonium [extracellular space] <=> Ammonium [cytosol] | several | - | WP_034976744.1 (can also be spontaneous) | -
O2 transport  diffusion | O2 [extracellular space] <=> O2 [cytosol] | several | - | none (spontaneous) | -
Phosphate reversible transport via symport | H+ [extracellular space] + Phosphate [extracellular space] <=> H+ [cytosol] + Phosphate [cytosol] | several | - | WP_034975545.1 | -
Putrescine/ornithine antiporter | Ornithine [cytosol] + Putrescine [extracellular space] <=> Putrescine [cytosol] + Ornithine [extracellular space] | several | - | WP_034975009.1 | -
Pyridoxine transport via diffusion | Pyridoxine [extracellular space] <=> Pyridoxine [cytosol] | several | - | - | -
Spermidine transport out via proton antiport | Spermidine [cytosol] + H+ [extracellular space] => H+ [cytosol] + Spermidine [extracellular space] | several | - | WP_034976984.1 | -
Succinate transport via proton symport (2 H) | 2 H+ [extracellular space] + Succinate [extracellular space] => 2 H+ [cytosol] + Succinate [cytosol] | several | - | WP_034975649.1 | -
Succinate transport via proton symport | H+ [extracellular space] + Succinate [extracellular space] <=> H+ [cytosol] + Succinate [cytosol] | several | - | WP_034976332.1 | -
Uridine transport in via proton symport | H+ [extracellular space] + Uridine [extracellular space] => H+ [cytosol] + Uridine [cytosol] | several | - | WP_034977513.1 | -
Xanthosine transport in via proton symport | H+ [extracellular space] + Xanthosine [extracellular space] <=> H+ [cytosol] + Xanthosine [cytosol] | several | - | WP_034977513.1 | -

Genes: WP_086045788.1, WP_034975649.1, WP_034980100.1, WP_034977513.1, WP_034974985.1, WP_034975488.1, WP_034975887.1, WP_034977279.1, WP_034980023.1, WP_034980095.1, WP_034976744.1, WP_034975545.1, WP_034975009.1, WP_034976984.1, WP_034976332.1

Subsystem: Transport, extracellular